# Protein biosynthesis > mRNA quality control > Exon Junction complex (EJC) > peripheral components > component PININ

Organism: Musa acuminata
Source: MapMan bin assignment (PLAZA 5.0)

Genes assigned to this bin (1):
- Ma01_g14670

Identifier: 17.3.1.2.5
Parent bin: Protein biosynthesis > mRNA quality control > Exon Junction complex (EJC) > peripheral components
